Vesicle trafficking > multi-pathway trafficking regulation > vesicle tethering > RAB-GTPase activities
Beta vulgaris subsp. vulgaris, MapMan bin assignment (MapMan store resource 534)

Identifier: 22.5.2.1
Parent bin: Vesicle trafficking > multi-pathway trafficking regulation > vesicle tethering
Child terms with annotated genes: Vesicle trafficking > multi-pathway trafficking regulation > vesicle tethering > RAB-GTPase activities > A-class RAB GTPase (15); Vesicle trafficking > multi-pathway trafficking regulation > vesicle tethering > RAB-GTPase activities > B-class RAB GTPase (2); Vesicle trafficking > multi-pathway trafficking regulation > vesicle tethering > RAB-GTPase activities > C-class RAB GTPase (2); Vesicle trafficking > multi-pathway trafficking regulation > vesicle tethering > RAB-GTPase activities > D-class RAB GTPase (5); Vesicle trafficking > multi-pathway trafficking regulation > vesicle tethering > RAB-GTPase activities > E-class RAB GTPase (3); Vesicle trafficking > multi-pathway trafficking regulation > vesicle tethering > RAB-GTPase activities > F-class RAB GTPase (4); Vesicle trafficking > multi-pathway trafficking regulation > vesicle tethering > RAB-GTPase activities > G-class RAB GTPase (5); Vesicle trafficking > multi-pathway trafficking regulation > vesicle tethering > RAB-GTPase activities > H-class RAB GTPase (2)

Vesicle trafficking > multi-pathway trafficking regulation > vesicle tethering > RAB-GTPase activities > A-class RAB GTPase (15):
- bv7_173130_kpec
- bv6_138500_pnhr
- bv2_029560_asen
- bv6_143370_zjmi
- bv9_208920_ueiu
- bv8_181210_fdgq
- bv8_182270_tdej
- bv_005650_tayg
- bv2_025630_ghsd
- bv1_002590_nyks
- bv9_209260_snnj
- bv4_086220_aswf
- bv3_065050_kqqm
- bv9_202230_wjfe
- bv3_060830_mrqd

Vesicle trafficking > multi-pathway trafficking regulation > vesicle tethering > RAB-GTPase activities > B-class RAB GTPase (2):
bv6_145030_umce, bv7_159510_njiz

Vesicle trafficking > multi-pathway trafficking regulation > vesicle tethering > RAB-GTPase activities > C-class RAB GTPase (2):
bv6_132690_giiy, bv7_179280_esqh

Vesicle trafficking > multi-pathway trafficking regulation > vesicle tethering > RAB-GTPase activities > D-class RAB GTPase (5):
bv1_017560_qwhr bv5_105030_epem bv6_145160_ninj bv9_211500_wxdt bv_007960_yxjx

Vesicle trafficking > multi-pathway trafficking regulation > vesicle tethering > RAB-GTPase activities > E-class RAB GTPase (3):
- bv6_130170_xheg
- bv7_162610_uszn
- bv7_174450_prka

Vesicle trafficking > multi-pathway trafficking regulation > vesicle tethering > RAB-GTPase activities > F-class RAB GTPase (4):
- bv4_084640_hwfw
- bv9_220710_ipdk
- bv8_196200_qjnt
- bv_011480_ohdg

Vesicle trafficking > multi-pathway trafficking regulation > vesicle tethering > RAB-GTPase activities > G-class RAB GTPase (5):
- bv6_139150_ytdd
- bv9_217600_ogiw
- bv1_012390_utfq
- bv8_196470_rfhf
- bv2_031820_ftgj

Vesicle trafficking > multi-pathway trafficking regulation > vesicle tethering > RAB-GTPase activities > H-class RAB GTPase (2):
- bv5_105780_okuq
- bv6_135100_ymzn
